Amino sugar and nucleotide sugar metabolism - Roseivirga spongicola
KEGG pathway rsr00520
Organism: Roseivirga spongicola (Prokaryotes > Bacteria > Bacteroidota > Roseivirga)
Derived from the reference map by orthology, which does not show that the pathway is active here.
Class: Metabolism > Glycan biosynthesis and metabolism

GDP-D-Rha4N biosynthesis, Fru-6P => GDP-D-Rha4N (module M01006, complete in this genome):
1. D-Fructose 6-phosphate <=> D-Mannose 6-phosphate. D-Mannose 6-phosphate <=> D-Fructose 6-phosphate (R00772, EC 5.3.1.8). Catalysed by mannose-6-phosphate isomerase: T7867_04645.
2. D-Mannose 6-phosphate <=> D-Mannose 1-phosphate (R01818, EC 5.4.2.8). Catalysed by phosphomannomutase: glmM (T7867_06100).
3. D-Mannose 1-phosphate <=> GDP-mannose. GTP + D-Mannose 1-phosphate <=> Diphosphate + GDP-mannose (R00885, EC 2.7.7.13). Catalysed by mannose-1-phosphate guanylyltransferase: T7867_08270.
4. GDP-mannose => GDP-4-dehydro-6-deoxy-D-mannose. GDP-mannose <=> GDP-4-dehydro-6-deoxy-D-mannose + H2O (R00888, EC 4.2.1.47). Catalysed by GDPmannose 4,6-dehydratase: gmd (T7867_07395).
5. GDP-4-dehydro-6-deoxy-D-mannose => GDP-4-amino-4,6-dideoxy-alpha-D-mannose. GDP-4-amino-4,6-dideoxy-alpha-D-mannose + 2-Oxoglutarate <=> GDP-4-dehydro-6-deoxy-D-mannose + L-Glutamate (R10460, EC 2.6.1.102). Catalysed by perosamine synthetase: T7867_07390.

UDP-GlcA/GalA biosynthesis, UDP-Glc => UDP-GlcA => UDP-GalA (module M00999, complete in this genome):
1. UDP-glucose => UDP-glucuronate. UDP-glucose + H2O + 2 NAD+ <=> UDP-glucuronate + 2 NADH + 2 H+ (R00286, EC 1.1.1.22). Catalysed by UDPglucose 6-dehydrogenase: T7867_07535.
2. UDP-glucuronate <=> UDP-D-galacturonate (R01385, EC 5.1.3.6). Catalysed by UDP-glucuronate 4-epimerase: T7867_07350.

UDP-MurNAc biosynthesis, Fru-6P => UDP-MurNAc (module M00995, partly present):
1. D-Fructose 6-phosphate => D-Glucosamine 6-phosphate. L-Glutamine + D-Fructose 6-phosphate <=> L-Glutamate + D-Glucosamine 6-phosphate (R00768, EC 2.6.1.16). Catalysed by glutamine---fructose-6-phosphate transaminase (isomerizing): glmS (T7867_03320).
2. D-Glucosamine 6-phosphate <=> alpha-D-Glucosamine 1-phosphate. Reaction R02060. No gene is listed for this step.
3. alpha-D-Glucosamine 1-phosphate => N-Acetyl-alpha-D-glucosamine 1-phosphate. Reaction R05332. No gene is listed for this step.
4. N-Acetyl-alpha-D-glucosamine 1-phosphate => UDP-N-acetyl-alpha-D-glucosamine. Reaction R00416. No gene is listed for this step.
5. UDP-N-acetyl-alpha-D-glucosamine => UDP-N-acetyl-3-(1-carboxyvinyl)-D-glucosamine. Phosphoenolpyruvate + UDP-N-acetyl-alpha-D-glucosamine <=> UDP-N-acetyl-3-(1-carboxyvinyl)-D-glucosamine + Orthophosphate (R00660, EC 2.5.1.7). Catalysed by UDP-N-acetylglucosamine 1-carboxyvinyltransferase: murA (T7867_09920).
6. UDP-N-acetyl-3-(1-carboxyvinyl)-D-glucosamine => UDP-N-acetylmuramate. UDP-N-acetylmuramate + NAD+ <=> UDP-N-acetyl-3-(1-carboxyvinyl)-D-glucosamine + NADH + H+ (R03191, EC 1.3.1.98). Catalysed by UDP-N-acetylmuramate dehydrogenase: murB (T7867_14275). Alternatively: UDP-N-acetylmuramate + NADP+ <=> UDP-N-acetyl-3-(1-carboxyvinyl)-D-glucosamine + NADPH + H+ (R03192, EC 1.3.1.98). Catalysed by UDP-N-acetylmuramate dehydrogenase: murB.

UDP-Glc biosynthesis, Glc => UDP-Glc (module M00549, partly present):
1. alpha-D-Glucose => alpha-D-Glucose 6-phosphate. ATP + alpha-D-Glucose <=> ADP + alpha-D-Glucose 6-phosphate (R01786, EC 2.7.1.2). Catalysed by glucokinase: T7867_03010. Alternatively: Polyphosphate + alpha-D-Glucose <=> Polyphosphate + alpha-D-Glucose 6-phosphate (R02189, EC 2.7.1.63). Catalysed by polyphosphate glucokinase: T7867_19015.
2. alpha-D-Glucose 6-phosphate <=> D-Glucose 1-phosphate. D-Glucose 1-phosphate <=> alpha-D-Glucose 6-phosphate (R00959, EC 5.4.2.2). Catalysed by phosphoglucomutase: T7867_14285.
3. D-Glucose 1-phosphate <=> UDP-glucose. Reaction R00289. No gene is listed for this step.

Further reactions:
  1,6-Anhydro-N-acetyl-beta-muramate => N-Acetylmuramic acid 6-phosphate. ATP + 1,6-Anhydro-N-acetyl-beta-muramate + H2O <=> ADP + N-Acetylmuramic acid 6-phosphate (R12755, EC 2.7.1.170). Catalysed by anhydro-N-acetylmuramic acid kinase: T7867_05470.
  UDP-glucose <=> UDP-alpha-D-galactose (R00291, EC 5.1.3.2). Catalysed by UDP-glucose 4-epimerase: T7867_07465, galE (T7867_07540).
  UDP-N-acetyl-alpha-D-glucosamine <=> UDP-N-acetyl-D-mannosamine (R00420, EC 5.1.3.14). Catalysed by UDP-N-acetylglucosamine 2-epimerase (non-hydrolysing): wecB (T7867_11860).
  Chitobiose => N-Acetyl-D-glucosamine. Chitobiose + H2O <=> 2 N-Acetyl-D-glucosamine (R00022, EC 3.2.1.52). Catalysed by hexosaminidase: T7867_06460, T7867_17750.
  N-Acetylmuramic acid 6-phosphate <=> N-Acetyl-D-glucosamine 6-phosphate. (R)-Lactate + N-Acetyl-D-glucosamine 6-phosphate <=> N-Acetylmuramic acid 6-phosphate + H2O (R08555, EC 4.2.1.126). Catalysed by N-acetylmuramic acid 6-phosphate etherase: murQ (T7867_03970).
  alpha-D-Glucose 6-phosphate <=> beta-D-Fructose 6-phosphate (R02740, EC 5.3.1.9). Catalysed by glucose-6-phosphate isomerase: pgi (T7867_04650).
  alpha-D-Glucose 6-phosphate <=> D-Fructose 6-phosphate (R13199, EC 5.3.1.9). Catalysed by glucose-6-phosphate isomerase: pgi.
  D-Fructose => D-Fructose 6-phosphate. ATP + D-Fructose <=> ADP + D-Fructose 6-phosphate (R00760, EC 2.7.1.4). Catalysed by fructokinase: T7867_06760.

Other genes on the map:
  T7867_07345: nucleotide sugar dehydrogenase [K02474; EC 1.1.1.136, 1.1.1.-]
  T7867_07360: DegT/DnrJ/EryC1/StrS family aminotransferase [K13017; EC 2.6.1.98]
  T7867_07380: N-acetylneuraminate synthase family protein [K18430; EC 2.5.1.101]
  T7867_07400: acylneuraminate cytidylyltransferase family protein [K18431; EC 2.7.7.82]
  T7867_12995: N-acetylneuraminate synthase family protein [K21279; EC 2.5.1.132]
  T7867_13005: HAD-IIIA family hydrolase [K21055; EC 3.1.3.103]
  T7867_12990: hypothetical protein [K21750; EC 2.7.7.92]

Modules complete in this genome:
  UDP-GlcA/GalA biosynthesis, UDP-Glc => UDP-GlcA => UDP-GalA (M00999)
  GDP-D-Rha4N biosynthesis, Fru-6P => GDP-D-Rha4N (M01006)
  GDP-Man biosynthesis, Fru-6P => GDP-Man (M01000)
